Starch and sucrose metabolism in Lelliottia amnigena
Subsystem of Lelliottia_amnigena_S16_bc16_testmultiplegenomes (TheMEMOLab/SalmonMicrobialGenomeAtlas_SMGA), a genome-scale metabolic model of Lelliottia amnigena. It holds 23 reactions and 22 genes.

reaction | equation | compartment | EC | gene rule | PMID
2-Deoxy-D-glucose 6-phosphate phosphohydrolase | 2-Deoxy-D-glucose 6-phosphate + Water <=> 2-deoxy-D-glucose + proton + hydrogenphosphate | cytosol | 3.1.3.68 | Lelliottia_amnigena_S16_bc16__testmultiplegenomes.RAST.CDS.533 | -
1,4-beta-D-Glucan glucohydrolase | cellobiose + Water => 2 D-glucose | cytosol | 3.2.1.21, 3.2.1.74 | Lelliottia_amnigena_S16_bc16__testmultiplegenomes.RAST.CDS.4048 or Lelliottia_amnigena_S16_bc16__testmultiplegenomes.RAST.CDS.3372 | -
Maltose phosphorylase | Maltose + hydrogenphosphate <=> beta D-Glucose 1-phosphate + D-glucose | cytosol | - | Lelliottia_amnigena_S16_bc16__testmultiplegenomes.RAST.CDS.2754 | -
beta-fructofuranosidase | Water + Sucrose 6-phosphate => D-Fructose + D-Glucose 6-phosphate | cytosol | 3.2.1.26 | Lelliottia_amnigena_S16_bc16__testmultiplegenomes.RAST.CDS.4918 | -
alpha,alpha-trehalose-phosphate synthase (UDP-forming) | D-Glucose 6-phosphate + UDPglucose => proton + alpha,alpha-Trehalose 6-phosphate + UDP | cytosol | 2.4.1.15 | Lelliottia_amnigena_S16_bc16__testmultiplegenomes.RAST.CDS.4401 | -
trehalose-6-phosphate hydrolase | Water + alpha,alpha-Trehalose 6-phosphate => D-Glucose 6-phosphate + D-glucose | cytosol | 3.2.1.122, 3.2.1.93 | Lelliottia_amnigena_S16_bc16__testmultiplegenomes.RAST.CDS.1900 | -
trehalose-phosphatase | Water + alpha,alpha-Trehalose 6-phosphate => hydrogenphosphate + Trehalose | cytosol | 3.1.3.12 | Lelliottia_amnigena_S16_bc16__testmultiplegenomes.RAST.CDS.4400 | -
Alpha, Alpha-Trehalase | Water + Trehalose => 2 D-glucose | cytosol | 3.2.1.28 | (Lelliottia_amnigena_S16_bc16__testmultiplegenomes.RAST.CDS.2673 or Lelliottia_amnigena_S16_bc16__testmultiplegenomes.RAST.CDS.2672) or (Lelliottia_amnigena_S16_bc16__testmultiplegenomes.RAST.CDS.4530 or Lelliottia_amnigena_S16_bc16__testmultiplegenomes.RAST.CDS.2672 or Lelliottia_amnigena_S16_bc16__testmultiplegenomes.RAST.CDS.2673) | -
maltose-6-phosphate hydrolase | Water + Maltose 6-phosphate => D-Glucose 6-phosphate + D-glucose | cytosol | - | Lelliottia_amnigena_S16_bc16__testmultiplegenomes.RAST.CDS.2376 or Lelliottia_amnigena_S16_bc16__testmultiplegenomes.RAST.CDS.3731 | -
UDPglucose Pyrophosphohydrolase | Water + UDPglucose => D-Glucose 1-phosphate + 2 proton + UMP | cytosol | 3.6.1.45, 3.6.1.8, 3.6.1.9 | Lelliottia_amnigena_S16_bc16__testmultiplegenomes.RAST.CDS.1368 | -
Maltodextrin phosphorylase (maltopentaose) | maltopentaose + hydrogenphosphate <=> D-Glucose 1-phosphate + Maltotetraose | cytosol | 2.4.1.1 | Lelliottia_amnigena_S16_bc16__testmultiplegenomes.RAST.CDS.2754 or (Lelliottia_amnigena_S16_bc16__testmultiplegenomes.RAST.CDS.2761 or Lelliottia_amnigena_S16_bc16__testmultiplegenomes.RAST.CDS.2762) | -
Maltodextrin phosphorylase (maltohexaose) | Maltohexaose + hydrogenphosphate <=> D-Glucose 1-phosphate + maltopentaose | cytosol | 2.4.1.1 | Lelliottia_amnigena_S16_bc16__testmultiplegenomes.RAST.CDS.2754 or (Lelliottia_amnigena_S16_bc16__testmultiplegenomes.RAST.CDS.2762 or Lelliottia_amnigena_S16_bc16__testmultiplegenomes.RAST.CDS.2761) | -
Maltodextrin phosphorylase (maltoheptaose) | maltoheptaose + hydrogenphosphate <=> D-Glucose 1-phosphate + Maltohexaose | cytosol | 2.4.1.1 | Lelliottia_amnigena_S16_bc16__testmultiplegenomes.RAST.CDS.2761 or Lelliottia_amnigena_S16_bc16__testmultiplegenomes.RAST.CDS.2762 | -
Amylomaltase (maltohexaose) | Maltose + Maltohexaose => D-glucose + maltoheptaose | cytosol | 2.4.1.25 | Lelliottia_amnigena_S16_bc16__testmultiplegenomes.RAST.CDS.2763 or Lelliottia_amnigena_S16_bc16__testmultiplegenomes.RAST.CDS.2764 | -
Maltodextrin glucosidase (maltohexaose) | Water + Maltohexaose => D-glucose + maltopentaose | cytosol | 3.2.1.20 | Lelliottia_amnigena_S16_bc16__testmultiplegenomes.RAST.CDS.1470 | -
Amylomaltase (maltopentaose) | Maltose + maltopentaose => D-glucose + Maltohexaose | cytosol | 2.4.1.25 | Lelliottia_amnigena_S16_bc16__testmultiplegenomes.RAST.CDS.2764 or Lelliottia_amnigena_S16_bc16__testmultiplegenomes.RAST.CDS.2763 | -
Maltodextrin glucosidase (maltopentaose) | Water + maltopentaose => D-glucose + Maltotetraose | cytosol | 3.2.1.20, 3.2.1.74 | Lelliottia_amnigena_S16_bc16__testmultiplegenomes.RAST.CDS.1470 | -
Amylomaltase (maltotetraose) | Maltose + Maltotetraose => D-glucose + maltopentaose | cytosol | 2.4.1.25 | Lelliottia_amnigena_S16_bc16__testmultiplegenomes.RAST.CDS.2764 or Lelliottia_amnigena_S16_bc16__testmultiplegenomes.RAST.CDS.2763 | -
maltodextrin phosphorylase | Maltotetraose + hydrogenphosphate => D-Glucose 1-phosphate + maltotriose | cytosol | - | Lelliottia_amnigena_S16_bc16__testmultiplegenomes.RAST.CDS.2754 or (Lelliottia_amnigena_S16_bc16__testmultiplegenomes.RAST.CDS.2762 or Lelliottia_amnigena_S16_bc16__testmultiplegenomes.RAST.CDS.2761) | -
Amylomaltase (maltotriose) | Maltose + maltotriose => D-glucose + Maltotetraose | cytosol | 2.4.1.25 | Lelliottia_amnigena_S16_bc16__testmultiplegenomes.RAST.CDS.2763 or Lelliottia_amnigena_S16_bc16__testmultiplegenomes.RAST.CDS.2764 | -
Maltodextrin Glucosidase (Maltotriose) | Water + maltotriose => D-glucose + Maltose | cytosol | 3.2.1.20 | Lelliottia_amnigena_S16_bc16__testmultiplegenomes.RAST.CDS.1470 | -
Alpha-Glucosidase | Water + Maltose => 2 D-glucose | cytosol | 3.2.1.20 | Lelliottia_amnigena_S16_bc16__testmultiplegenomes.RAST.CDS.1470 or (Lelliottia_amnigena_S16_bc16__testmultiplegenomes.RAST.CDS.983 or Lelliottia_amnigena_S16_bc16__testmultiplegenomes.RAST.CDS.982) | -
maltose O-acetyltransferase | Acetyl-CoA + Maltose <=> Acetyl-maltose + Coenzyme A | cytosol | 2.3.1.79 | Lelliottia_amnigena_S16_bc16__testmultiplegenomes.RAST.CDS.1387 | -